# Quorum sensing - Shouchella lehensis
KEGG pathway ble02024
Organism: Shouchella lehensis (Prokaryotes > Bacteria > Bacilli > Shouchella)
Projected from a reference pathway through KEGG orthologs, so not all of it need apply to this organism.
Class: Cellular Processes > Cellular community - prokaryotes

[Interactions and regulation (reference wiring, genes placed by orthology)]
* Key: -> activation, -| inhibition, => induced expression, =| repressed expression, --- binding, -+- dissociation, ..> indirect effect, -/- lost interaction, ... state change.
* BleG1_2912 [luxS] is linked to R-THMF (relation type not given)
* BleG1_0368 [comP] -> BleG1_0369 [comA] (phosphorylation)
* BleG1_0369 [comA] -| BleG1_3327 [rapF]
* BleG1_0607 [rapB] -| BleG1_3743 [spo0F] (dephosphorylation)
* BleG1_3743 [spo0F] -> BleG1_2436 [spo0A] (phosphorylation)

[Genes]
* BleG1_2912: S-ribosylhomocysteine lyase [K07173; EC 4.4.1.21]
* BleG1_2171: RNA-binding protein Hfq [K03666]
* BleG1_1012: phenazine biosynthesis PhzC/PhzF protein [K06998; EC 5.3.3.17]
* BleG1_1835: permidine/putrescine ABC transporter substrate-binding protein [K02055]
* BleG1_1832: spermidine/putrescine ABC transporter permease [K02053]
* BleG1_1833: spermidine/putrescine ABC transporter permease [K02054]
* BleG1_1831: spermidine/putrescine ABC transporter ATP-binding protein [K02052]
* BleG1_2664: long-chain-fatty-acid--CoA ligase [K01897; EC 6.2.1.3]
* BleG1_3868: Riboflavin biosynthesis protein RibD [K11752; EC 3.5.4.26, 1.1.1.193]
* BleG1_3854: oligopeptide ABC transporter (oligopeptide-binding protein) [K02035]
* BleG1_2396: oligopeptide-binding protein [K02035]
* BleG1_4026: oligopeptide ABC transporter substrate-binding protein [K02035]
* BleG1_1916: oligopeptide ABC transporter substrate-binding protein [K02035]
* BleG1_3061: Oligopeptide-binding transporter protein [K02035]
* BleG1_1135: bacterial extracellular solute-binding protein [K02035]
* BleG1_1747: oligopeptide ABC transporter substrate-binding protein [K02035]
* BleG1_0611: family 5 extracellular solute-binding protein [K02035]
* BleG1_3855: Oligopeptide transport system permease protein AppB [K02033]
* BleG1_2395: oligopeptide transport system permease protein [K02033]
* BleG1_4024: oligopeptide ABC transporter permease [K02033]
* BleG1_1920: oligopeptide ABC transporter permease [K02033]
* BleG1_3063: Oligopeptide transport system permease protein oppB [K02033]
* BleG1_1136: dipeptide transport system permease protein [K02033]
* BleG1_1748: oligopeptide ABC transporter permease [K02033]
* BleG1_0609: binding-protein-dependent transport systems inner membrane component [K02033]
* BleG1_3856: Dipeptide transport system permease protein dppC [K02034]
* BleG1_2394: oligopeptide transport system permease protein [K02034]
* BleG1_4025: oligopeptide ABC transporter permease [K02034]
* BleG1_1919: oligopeptide ABC transporter permease [K02034]
* BleG1_3062: Oligopeptide transport system permease protein oppC [K02034]
* BleG1_1137: dipeptide transport system permease protein [K02034]
* BleG1_1749: oligopeptide ABC transporter permease [K02034]
* BleG1_0610: binding-protein-dependent transport systems inner membrane component [K02034]
* BleG1_2398: oligopeptide transport ATP-binding protein [K02031]
* BleG1_4023: Oligopeptide transport ATP-binding protein AppD [K02031]
* BleG1_1918: oligopeptide ABC transporter ATP-binding protein [K02031]
* BleG1_3065: Oligopeptide transport ATP-binding protein OppD [K02031]
* BleG1_1133: oligopeptide ABC transporter ATP-binding protein [K02031]
* BleG1_1750: oligopeptide ABC transporter ATP-binding protein [K02031]
* BleG1_0608: ABC transporter [K02031]
* BleG1_3857: Oligopeptide transport ATP-binding protein AppD [K02031]
* BleG1_3858: Oligopeptide transport ATP-binding protein AppF [K02032]
* BleG1_3064: Oligopeptide transport ATP-binding protein OppF [K02032]
* BleG1_4022: Oligopeptide transport ATP-binding protein AppF [K02032]
* BleG1_1134: oligopeptide ABC transporter ATP-binding protein [K02032]
* BleG1_1917: oligopeptide ABC transporter ATP-binding protein [K02032]
* BleG1_3259: oligopeptide transport ATP-binding protein [K02032]
* BleG1_2397: oligopeptide transport ATP-binding protein [K02032]
* BleG1_1751: oligopeptide ABC transporter ATP-binding protein [K02032]
* BleG1_3773: Membrane insertion protein OxaA 2 [K03217]
* BleG1_3994: Membrane protein oxaA 1 [K03217]
* BleG1_1569: thermophilic serine proteinase [K14645; EC 3.4.21.-]
* BleG1_0366: polyprenyl synthetase [K02251]
* BleG1_0368: signal transduction histidine kinase [K07680; EC 2.7.13.3]
* BleG1_0369: LuxR family transcriptional regulator [K07691]
* BleG1_0019: preprotein translocase subunit secE [K03073]
* BleG1_2991: preprotein translocase subunit SecG [K03075]
* BleG1_0054: preprotein translocase subunit SecY [K03076]
* BleG1_1374: preprotein translocase YajC [K03210]
* BleG1_3038: Protein translocase subunit secA [K03070; EC 7.4.2.8]
* BleG1_2284: cell division protein-like protein [K03110]
* BleG1_2282: signal recognition particle protein [K03106; EC 3.6.5.4]
* BleG1_3327: methyltransferase [K06364; EC 3.1.-.-]
* BleG1_0607: hypothetical protein [K06360; EC 3.1.-.-]
* BleG1_3056: Transcriptional regulatory protein degU [K07692]
* BleG1_3743: Sporulation initiation phosphotransferase F [K02490]
* BleG1_2436: stage 0 sporulation protein A [K07699]
* BleG1_3276: Transcriptional activator [K20480]
* BleG1_0229: transcriptional regulator/TPR domain protein [K20480]
* BleG1_0224: lantibiotic dehydratase [K20483; EC 3.13.2.4]
